Organism: Ulvibacter litoralis. Proteins placed by automatic annotation (unreviewed entries).

Member: 3-deoxy-8-phosphooctulonate synthase (EC 2.5.1.55). Genes: SAMN05421855_10681 (A0A1G7IMF1)
  D-arabinose 5-phosphate + phosphoenolpyruvate + H2O = 3-deoxy-alpha-D-manno-2-octulosonate-8-phosphate + phosphate [RHEA:14053]

Pathway: lipopolysaccharide biosynthesis (bacterial outer membrane biogenesis) in Ulvibacter litoralis.
